DNA replication in Marinicella litoralis

Class: Genetic information processing. Proteins placed by automatic annotation (unreviewed entries).

Member: ribonucleoside-diphosphate reductase (EC 1.17.4.1). Genes: C8D91_0330 (A0A4R6XXX1), C8D91_0331 (A0A4R6XY84)
  a 2'-deoxyribonucleoside 5'-diphosphate + [thioredoxin]-disulfide + H2O = a ribonucleoside 5'-diphosphate + [thioredoxin]-dithiol [RHEA:23252]
